# Glutathione metabolism - Bifidobacterium thermophilum
KEGG pathway btp00480
Organism: Bifidobacterium thermophilum (Prokaryotes > Bacteria > Actinomycetota > Bifidobacterium)
Genes are placed on KEGG's reference pathway by orthology. The organism may not use every step.
Class: Metabolism > Metabolism of other amino acids

Reactions:
  L-Glutamate => gamma-L-Glutamyl-L-cysteine. ATP + L-Glutamate + L-Cysteine <=> ADP + Orthophosphate + gamma-L-Glutamyl-L-cysteine (R00894, EC 6.3.2.2). Catalysed by glutamate---cysteine ligase: D805_0493.
  5-Oxoproline => L-Glutamate. ATP + 5-Oxoproline + 2 H2O <=> ADP + Orthophosphate + L-Glutamate (R00251, EC 3.5.2.9). Catalysed by 5-oxoprolinase (ATP-hydrolysing) subunit A: D805_1225.
  Cys-Gly => Glycine + L-Cysteine. Cys-Gly + H2O <=> L-Cysteine + Glycine (R00899, EC 3.4.11.2). Catalysed by aminopeptidase N: D805_0471.
  R-S-Cysteinylglycine => S-Substituted L-cysteine + Glycine. R-S-Cysteinylglycine + H2O <=> S-Substituted L-cysteine + Glycine (R04951, EC 3.4.11.2). Catalysed by aminopeptidase N: D805_0471.
  NADP+ => NADPH. Isocitrate + NADP+ <=> 2-Oxoglutarate + CO2 + NADPH + H+ (R00267, EC 1.1.1.42). Catalysed by isocitrate dehydrogenase: D805_1006.
  NADP+ => NADPH. 6-Phospho-D-gluconate + NADP+ <=> D-Ribulose 5-phosphate + CO2 + NADPH + H+ (R01528, EC 1.1.1.44). Catalysed by 6-phosphogluconate dehydrogenase: D805_0181.
  NADP+ => NADPH. beta-D-Glucose 6-phosphate + NADP+ <=> D-Glucono-1,5-lactone 6-phosphate + NADPH + H+ (R02736, EC 1.1.1.363, 1.1.1.49). Catalysed by glucose-6-phosphate 1-dehydrogenase: D805_0185.
